Menaquinone biosynthesis in Entomospira culicis BR151

Genome GCF_028748145.1 (Spirochaetota); 4 of 12 orthologous groups present.

- MenH, 2-succinyl-6-hydroxy-2,4-cyclohexadiene-1-carboxylate synthase (COG0596; EC 4.2.99.20): PVA46_RS06535 (WP_167695938.1, 274 aa), PVA46_RS08165 (WP_167696475.1, 281 aa)
  5-enolpyruvoyl-6-hydroxy-2-succinyl-cyclohex-3-ene-1-carboxylate = (1R,6R)-6-hydroxy-2-succinyl-cyclohexa-2,4-diene-1-carboxylate + pyruvate
- FadM, 1,4-dihydroxy-2-naphthoyl-CoA hydrolase (COG0824; EC 3.1.2.28): PVA46_RS05225 (WP_167695702.1, 138 aa)
  1,4-dihydroxy-2-naphthoyl-CoA + H2O = 1,4-dihydroxy-2-naphthoate + CoA + H(+)
- Add, 6-amino-6-deoxyfutalosine deaminase (COG1816; EC 3.5.4.40): PVA46_RS00110 (WP_167694700.1, 346 aa)
  6-amino-6-deoxyfutalosine + H2O + H(+) = futalosine + NH4(+)
- MtnN, Futalosine hydrolase (COG0775; EC 3.2.2.26): PVA46_RS05095 (WP_167695677.1, 238 aa)
  futalosine + H2O = dehypoxanthine futalosine + hypoxanthine
Not found in this genome: MenF (COG1169), MenD (COG1165), MenC (COG1441), MenE/FadK (COG0318), MenB (COG0447), MenA (COG1575), MqnA (COG1427), MqnD (COG2107)
